Protein homeostasis > ubiquitin-proteasome system > ubiquitin-fold protein deconjugation > ubiquitin deconjugation > OTU deubiquitinase activities
Physcomitrium patens, MapMan bin assignment (MapMan store resource 542)

Identifier: 19.2.3.1.2
Parent bin: Protein homeostasis > ubiquitin-proteasome system > ubiquitin-fold protein deconjugation > ubiquitin deconjugation
Child terms with annotated genes: Protein homeostasis > ubiquitin-proteasome system > ubiquitin-fold protein deconjugation > ubiquitin deconjugation > OTU deubiquitinase activities > deubiquitinase (OTU1) (2); Protein homeostasis > ubiquitin-proteasome system > ubiquitin-fold protein deconjugation > ubiquitin deconjugation > OTU deubiquitinase activities > deubiquitinase (OTU2) (1); Protein homeostasis > ubiquitin-proteasome system > ubiquitin-fold protein deconjugation > ubiquitin deconjugation > OTU deubiquitinase activities > deubiquitinase (OTU3-4) (5); Protein homeostasis > ubiquitin-proteasome system > ubiquitin-fold protein deconjugation > ubiquitin deconjugation > OTU deubiquitinase activities > deubiquitinase (OTU5) (1); Protein homeostasis > ubiquitin-proteasome system > ubiquitin-fold protein deconjugation > ubiquitin deconjugation > OTU deubiquitinase activities > deubiquitinase (OTU6-12) (7)

Protein homeostasis > ubiquitin-proteasome system > ubiquitin-fold protein deconjugation > ubiquitin deconjugation > OTU deubiquitinase activities > deubiquitinase (OTU1) (2):
pp3c5_2520v3.1 pp3c6_24540v3.1

Protein homeostasis > ubiquitin-proteasome system > ubiquitin-fold protein deconjugation > ubiquitin deconjugation > OTU deubiquitinase activities > deubiquitinase (OTU2) (1):
pp3c26_11120v3.1

Protein homeostasis > ubiquitin-proteasome system > ubiquitin-fold protein deconjugation > ubiquitin deconjugation > OTU deubiquitinase activities > deubiquitinase (OTU3-4) (5):
pp3c12_7280v3.1, pp3c13_8540v3.1, pp3c19_1540v3.1, pp3c2_30960v3.1, pp3c3_11300v3.1

Protein homeostasis > ubiquitin-proteasome system > ubiquitin-fold protein deconjugation > ubiquitin deconjugation > OTU deubiquitinase activities > deubiquitinase (OTU5) (1):
- pp3c15_4060v3.1

Protein homeostasis > ubiquitin-proteasome system > ubiquitin-fold protein deconjugation > ubiquitin deconjugation > OTU deubiquitinase activities > deubiquitinase (OTU6-12) (7):
pp3c7_2070v3.1, pp3c11_23480v3.1, pp3c2_9710v3.1, pp3c17_8570v3.1, pp3c22_6050v3.1, pp3c7_5530v3.1, pp3c9_18310v3.1
